A KEGG organism pathway
Organism: Epinephelus lanceolatus (giant grouper) (Eukaryotes > Animals > Fishes > other Teleostei)
Genes are placed on KEGG's reference pathway by orthology. The organism may not use every step.

Reactions:
  2-Aminoethylphosphonate => CMP-2-aminoethylphosphonate. CTP + 2-Aminoethylphosphonate <=> Diphosphate + CMP-2-aminoethylphosphonate (R04247, EC 2.7.7.14). Catalysed by ethanolamine-phosphate cytidylyltransferase: pcyt2 (117255935), 117269046.
  CMP-2-aminoethylphosphonate => Diacylglyceryl-2-aminoethylphosphonate. CMP-2-aminoethylphosphonate + 1,2-Diacyl-sn-glycerol <=> CMP + Diacylglyceryl-2-aminoethylphosphonate (R04920, EC 2.7.8.1). Catalysed by ethanolaminephosphotransferase: selenoi (117270958); choline/ethanolamine phosphotransferase: cept1b (117256928).
  N-Trimethyl-2-aminoethylphosphonate => CMP-N-trimethyl-2-aminoethylphosphonate. CTP + N-Trimethyl-2-aminoethylphosphonate <=> Diphosphate + CMP-N-trimethyl-2-aminoethylphosphonate (R02590, EC 2.7.7.15). Catalysed by choline-phosphate cytidylyltransferase: 117264054, pcyt1ba (117264424), pcyt1aa (117272314).
  CMP-N-trimethyl-2-aminoethylphosphonate => Diacylglyceryl-N-trimethyl-2-aminoethylphosphonate. CMP-N-trimethyl-2-aminoethylphosphonate + 1,2-Diacyl-sn-glycerol <=> CMP + Diacylglyceryl-N-trimethyl-2-aminoethylphosphonate (R04922, EC 2.7.8.2). Catalysed by diacylglycerol cholinephosphotransferase: chpt1 (117249426); choline/ethanolamine phosphotransferase: cept1b.

Name of this pathway: Phosphonate and phosphinate metabolism - Epinephelus lanceolatus (giant grouper)
KEGG pathway ely00440
Class: Metabolism > Metabolism of other amino acids

Natural products containing carbon-phosphorous bonds, so-called C-P compounds, are derivatives of phosphonate and phosphinate with substitution of alkyl group for hydrogen of phosphorus-hydrogen bonds. C-P compounds have been found in many organisms, but only protists and bacteria, mostly Actinobacteria, have biosynthetic capacity. A common reaction in the biosynthetic pathway is C-P bond forming reaction from phosphoenolpyruvate (PEP) to phosphonopyruvate (PnPy) catalyzed by PEP phosphomutase. 2-Aminoethylphosphonate (AEP) is the most abundant C-P compound in the natural world. AEP derivatives include phosphonoprotein, phosphonoglycan, and phosphonolipid. Other known C-P compounds are bioactive substances used in medicine (antibiotics) and agriculture (herbicide) such as fosfomycin, FR-33289, rhizocticin, and bialaphos.
